# Vesicle trafficking > endocytic trafficking > endocytic recycling > regulatory protein (EHD)

Organism: Beta vulgaris
Source: MapMan bin assignment (PLAZA 5.0)

Genes assigned to this bin (3):
- EL10Ac4g07704
- EL10Ac4g07696
- EL10Ac8g20157

Identifier: 22.4.4.1
Parent bin: Vesicle trafficking > endocytic trafficking > endocytic recycling
